Organism: Lupinus albus
Source: MapMan bin assignment (PLAZA 5.0)

Structure (88):
Lalb_Chr01g0003771, Lalb_Chr01g0003781, Lalb_Chr01g0008321, Lalb_Chr01g0019811, Lalb_Chr02g0142461, Lalb_Chr02g0144141, Lalb_Chr02g0144151, Lalb_Chr02g0148911, Lalb_Chr02g0148921, Lalb_Chr02g0153021, Lalb_Chr03g0026791, Lalb_Chr03g0026801, Lalb_Chr03g0026951, Lalb_Chr03g0026961, Lalb_Chr04g0247871, Lalb_Chr04g0260981, Lalb_Chr05g0212441, Lalb_Chr05g0214791, Lalb_Chr05g0218611, Lalb_Chr05g0221801, Lalb_Chr05g0224221, Lalb_Chr05g0229651, Lalb_Chr06g0162611, Lalb_Chr06g0162721, Lalb_Chr06g0164361,
Lalb_Chr07g0184611, Lalb_Chr07g0186851, Lalb_Chr07g0188681, Lalb_Chr08g0230961, Lalb_Chr08g0234891, Lalb_Chr08g0235121, Lalb_Chr08g0235141, Lalb_Chr08g0246091, Lalb_Chr08g0246331, Lalb_Chr08g0246481, Lalb_Chr09g0327881, Lalb_Chr10g0103191, Lalb_Chr10g0107401, Lalb_Chr11g0061531, Lalb_Chr11g0061771, Lalb_Chr11g0062041, Lalb_Chr11g0068261, Lalb_Chr11g0069391, Lalb_Chr11g0072021, Lalb_Chr11g0072731, Lalb_Chr11g0075441, Lalb_Chr12g0199401, Lalb_Chr12g0202321, Lalb_Chr12g0205671, Lalb_Chr13g0296431,
Lalb_Chr13g0300241, Lalb_Chr13g0302151, Lalb_Chr14g0366031, Lalb_Chr14g0372221, Lalb_Chr14g0375021, Lalb_Chr15g0077011, Lalb_Chr15g0077311, Lalb_Chr15g0081581, Lalb_Chr15g0082041, Lalb_Chr16g0380001, Lalb_Chr16g0384111, Lalb_Chr17g0344931, Lalb_Chr17g0348941, Lalb_Chr18g0045351, Lalb_Chr18g0048641, Lalb_Chr19g0124671, Lalb_Chr19g0134271, Lalb_Chr19g0134691, Lalb_Chr19g0136891, Lalb_Chr19g0137711, Lalb_Chr19g0137721, Lalb_Chr20g0113301, Lalb_Chr21g0307471, Lalb_Chr21g0309421, Lalb_Chr21g0311031,
Lalb_Chr21g0314271, Lalb_Chr22g0349971, Lalb_Chr22g0357141, Lalb_Chr23g0265701, Lalb_Chr23g0266281, Lalb_Chr23g0272521, Lalb_Chr23g0277541, Lalb_Chr24g0394241, Lalb_Chr24g0394981, Lalb_Chr24g0395011, Lalb_Chr24g0396961, Lalb_Chr25g0289541, Lalb_Chr25g0289571

Histone chaperone activities (38):
Lalb_Chr00c34g0408611, Lalb_Chr01g0004811, Lalb_Chr02g0159551, Lalb_Chr03g0028001, Lalb_Chr03g0038151, Lalb_Chr03g0040031, Lalb_Chr05g0213081, Lalb_Chr06g0175461, Lalb_Chr07g0177991, Lalb_Chr07g0180901, Lalb_Chr07g0188551, Lalb_Chr08g0235791, Lalb_Chr08g0242871, Lalb_Chr09g0322851, Lalb_Chr10g0101491, Lalb_Chr11g0066171, Lalb_Chr11g0074601, Lalb_Chr12g0199841, Lalb_Chr12g0199851, Lalb_Chr12g0203191, Lalb_Chr12g0209011, Lalb_Chr13g0296571, Lalb_Chr13g0299631, Lalb_Chr13g0299641, Lalb_Chr13g0299711,
Lalb_Chr13g0303281, Lalb_Chr14g0372771, Lalb_Chr15g0085281, Lalb_Chr18g0053751, Lalb_Chr19g0136621, Lalb_Chr20g0117101, Lalb_Chr21g0311491, Lalb_Chr22g0351771, Lalb_Chr23g0264961, Lalb_Chr23g0265001, Lalb_Chr23g0271171, Lalb_Chr23g0273831, Lalb_Chr24g0396371

Post-translational histone modification (306):
Lalb_Chr01g0001051, Lalb_Chr01g0001371, Lalb_Chr01g0002071, Lalb_Chr01g0003291, Lalb_Chr01g0006691, Lalb_Chr01g0007661, Lalb_Chr01g0008131, Lalb_Chr01g0008251, Lalb_Chr01g0008661, Lalb_Chr01g0010131, Lalb_Chr01g0011141, Lalb_Chr01g0011261, Lalb_Chr01g0013001, Lalb_Chr01g0013151, Lalb_Chr01g0016731, Lalb_Chr01g0019621, Lalb_Chr01g0019851, Lalb_Chr01g0020061, Lalb_Chr01g0022291, Lalb_Chr01g0023061, Lalb_Chr02g0141501, Lalb_Chr02g0141981, Lalb_Chr02g0142281, Lalb_Chr02g0142401, Lalb_Chr02g0144161,
Lalb_Chr02g0144401, Lalb_Chr02g0145681, Lalb_Chr02g0147681, Lalb_Chr02g0148191, Lalb_Chr02g0148861, Lalb_Chr02g0149031, Lalb_Chr02g0149521, Lalb_Chr02g0149761, Lalb_Chr02g0150081, Lalb_Chr02g0150091, Lalb_Chr02g0150791, Lalb_Chr02g0154261, Lalb_Chr02g0156251, Lalb_Chr02g0157361, Lalb_Chr03g0024481, Lalb_Chr03g0027901, Lalb_Chr03g0030471, Lalb_Chr03g0030511, Lalb_Chr03g0030881, Lalb_Chr03g0030991, Lalb_Chr03g0031001, Lalb_Chr03g0032281, Lalb_Chr03g0033291, Lalb_Chr03g0033721, Lalb_Chr03g0033891,
Lalb_Chr03g0035991, Lalb_Chr03g0036221, Lalb_Chr03g0036531, Lalb_Chr03g0036821, Lalb_Chr03g0038281, Lalb_Chr03g0041701, Lalb_Chr03g0043251, Lalb_Chr04g0255711, Lalb_Chr04g0257491, Lalb_Chr04g0258151, Lalb_Chr04g0260041, Lalb_Chr04g0261491, Lalb_Chr04g0263121, Lalb_Chr04g0263321, Lalb_Chr04g0264371, Lalb_Chr04g0264771, Lalb_Chr05g0211321, Lalb_Chr05g0213051, Lalb_Chr05g0213331, Lalb_Chr05g0215481, Lalb_Chr05g0215811, Lalb_Chr05g0217341, Lalb_Chr05g0217351, Lalb_Chr05g0218121, Lalb_Chr05g0222631,
Lalb_Chr05g0222661, Lalb_Chr05g0225841, Lalb_Chr05g0226131, Lalb_Chr05g0226181, Lalb_Chr05g0226461, Lalb_Chr05g0227191, Lalb_Chr06g0162221, Lalb_Chr06g0162451, Lalb_Chr06g0163841, Lalb_Chr06g0165781, Lalb_Chr06g0166891, Lalb_Chr06g0167021, Lalb_Chr06g0167411, Lalb_Chr06g0168561, Lalb_Chr06g0168741, Lalb_Chr06g0169831, Lalb_Chr06g0170701, Lalb_Chr06g0173431, Lalb_Chr06g0174541, Lalb_Chr06g0176551, Lalb_Chr07g0177091, Lalb_Chr07g0177661, Lalb_Chr07g0178611, Lalb_Chr07g0180531, Lalb_Chr07g0182931,
Lalb_Chr07g0188551, Lalb_Chr07g0190391, Lalb_Chr07g0194591, Lalb_Chr07g0195271, Lalb_Chr08g0232471, Lalb_Chr08g0235411, Lalb_Chr08g0238491, Lalb_Chr08g0239631, Lalb_Chr08g0240301, Lalb_Chr08g0241051, Lalb_Chr08g0241631, Lalb_Chr08g0242571, Lalb_Chr08g0243171, Lalb_Chr08g0245421, Lalb_Chr08g0245801, Lalb_Chr09g0320311, Lalb_Chr09g0321021, Lalb_Chr09g0321741, Lalb_Chr09g0321751, Lalb_Chr09g0321771, Lalb_Chr09g0323631, Lalb_Chr09g0324251, Lalb_Chr09g0327761, Lalb_Chr09g0329211, Lalb_Chr09g0329881,
Lalb_Chr09g0330631, Lalb_Chr09g0331131, Lalb_Chr09g0333821, Lalb_Chr09g0333901, Lalb_Chr09g0333911, Lalb_Chr09g0334001, Lalb_Chr10g0091841, Lalb_Chr10g0097651, Lalb_Chr10g0098731, Lalb_Chr10g0100511, Lalb_Chr10g0103791, Lalb_Chr11g0062421, Lalb_Chr11g0063291, Lalb_Chr11g0064431, Lalb_Chr11g0064441, Lalb_Chr11g0064591, Lalb_Chr11g0065321, Lalb_Chr11g0066181, Lalb_Chr11g0066801, Lalb_Chr11g0066811, Lalb_Chr11g0068621, Lalb_Chr11g0070321, Lalb_Chr11g0070371, Lalb_Chr11g0071961, Lalb_Chr11g0072461,
Lalb_Chr11g0073461, Lalb_Chr11g0074361, Lalb_Chr12g0195901, Lalb_Chr12g0196591, Lalb_Chr12g0197171, Lalb_Chr12g0200001, Lalb_Chr12g0201841, Lalb_Chr12g0202071, Lalb_Chr12g0203371, Lalb_Chr12g0204341, Lalb_Chr12g0207721, Lalb_Chr12g0208421, Lalb_Chr12g0209011, Lalb_Chr12g0210141, Lalb_Chr12g0210411, Lalb_Chr13g0290921, Lalb_Chr13g0290971, Lalb_Chr13g0292161, Lalb_Chr13g0293391, Lalb_Chr13g0297471, Lalb_Chr13g0300181, Lalb_Chr13g0302311, Lalb_Chr13g0303571, Lalb_Chr13g0303681, Lalb_Chr14g0362521,
Lalb_Chr14g0364451, Lalb_Chr14g0364471, Lalb_Chr14g0366111, Lalb_Chr14g0366131, Lalb_Chr14g0367051, Lalb_Chr14g0367721, Lalb_Chr14g0369081, Lalb_Chr14g0369711, Lalb_Chr14g0370861, Lalb_Chr14g0371261, Lalb_Chr14g0371351, Lalb_Chr14g0372341, Lalb_Chr14g0372631, Lalb_Chr14g0372891, Lalb_Chr14g0373181, Lalb_Chr14g0374221, Lalb_Chr14g0375301, Lalb_Chr14g0375591, Lalb_Chr14g0375981, Lalb_Chr14g0375991, Lalb_Chr15g0076261, Lalb_Chr15g0080991, Lalb_Chr15g0082141, Lalb_Chr15g0082591, Lalb_Chr15g0083501,
Lalb_Chr15g0083831, Lalb_Chr15g0085751, Lalb_Chr15g0088961, Lalb_Chr15g0089071, Lalb_Chr15g0090101, Lalb_Chr16g0376631, Lalb_Chr16g0377511, Lalb_Chr16g0378621, Lalb_Chr16g0378751, Lalb_Chr16g0378881, Lalb_Chr16g0381121, Lalb_Chr16g0382591, Lalb_Chr16g0382601, Lalb_Chr16g0383921, Lalb_Chr16g0387981, Lalb_Chr16g0388841, Lalb_Chr16g0392561, Lalb_Chr17g0345631, Lalb_Chr18g0046191, Lalb_Chr18g0046551, Lalb_Chr18g0047821, Lalb_Chr18g0049021, Lalb_Chr18g0049111, Lalb_Chr18g0049491, Lalb_Chr18g0049541,
Lalb_Chr18g0049651, Lalb_Chr18g0050591, Lalb_Chr18g0052171, Lalb_Chr18g0054211, Lalb_Chr18g0059911, Lalb_Chr18g0059971, Lalb_Chr19g0124581, Lalb_Chr19g0125651, Lalb_Chr19g0128621, Lalb_Chr19g0128641, Lalb_Chr19g0129611, Lalb_Chr19g0131391, Lalb_Chr19g0131791, Lalb_Chr19g0131981, Lalb_Chr19g0133981, Lalb_Chr19g0135651, Lalb_Chr19g0136691, Lalb_Chr19g0138231, Lalb_Chr19g0140521, Lalb_Chr20g0109381, Lalb_Chr20g0109391, Lalb_Chr20g0109401, Lalb_Chr20g0109411, Lalb_Chr20g0112191, Lalb_Chr20g0113661,
Lalb_Chr20g0117341, Lalb_Chr20g0120231, Lalb_Chr20g0122251, Lalb_Chr20g0122371, Lalb_Chr21g0306431, Lalb_Chr21g0307481, Lalb_Chr21g0307641, Lalb_Chr21g0310171, Lalb_Chr21g0311001, Lalb_Chr21g0311771, Lalb_Chr21g0312001, Lalb_Chr21g0313851, Lalb_Chr21g0316061, Lalb_Chr21g0317801, Lalb_Chr21g0319171, Lalb_Chr22g0349761, Lalb_Chr22g0350621, Lalb_Chr22g0351411, Lalb_Chr22g0351691, Lalb_Chr22g0351991, Lalb_Chr22g0352251, Lalb_Chr22g0352261, Lalb_Chr22g0353291, Lalb_Chr22g0354441, Lalb_Chr22g0356651,
Lalb_Chr22g0359211, Lalb_Chr23g0264911, Lalb_Chr23g0265231, Lalb_Chr23g0267341, Lalb_Chr23g0267951, Lalb_Chr23g0269681, Lalb_Chr23g0269761, Lalb_Chr23g0270011, Lalb_Chr23g0271181, Lalb_Chr23g0271561, Lalb_Chr23g0272551, Lalb_Chr23g0276041, Lalb_Chr23g0276431, Lalb_Chr23g0276931, Lalb_Chr23g0278251, Lalb_Chr24g0393071, Lalb_Chr24g0396611, Lalb_Chr24g0396931, Lalb_Chr24g0397651, Lalb_Chr24g0399051, Lalb_Chr24g0399931, Lalb_Chr24g0399941, Lalb_Chr25g0279131, Lalb_Chr25g0280131, Lalb_Chr25g0280541,
Lalb_Chr25g0281131, Lalb_Chr25g0286081, Lalb_Chr25g0286101, Lalb_Chr25g0286111, Lalb_Chr25g0286121, Lalb_Chr25g0287831

Nucleosome remodeling (137):
Lalb_Chr01g0000141, Lalb_Chr01g0002071, Lalb_Chr01g0002611, Lalb_Chr01g0002621, Lalb_Chr01g0004711, Lalb_Chr01g0005161, Lalb_Chr01g0005721, Lalb_Chr01g0010231, Lalb_Chr01g0013001, Lalb_Chr01g0017271, Lalb_Chr01g0020841, Lalb_Chr01g0022361, Lalb_Chr02g0143741, Lalb_Chr02g0144671, Lalb_Chr02g0152571, Lalb_Chr02g0157701, Lalb_Chr02g0160241, Lalb_Chr03g0024551, Lalb_Chr03g0025761, Lalb_Chr03g0027881, Lalb_Chr03g0036201, Lalb_Chr03g0037841, Lalb_Chr03g0040101, Lalb_Chr03g0041461, Lalb_Chr03g0041471,
Lalb_Chr03g0041761, Lalb_Chr03g0041771, Lalb_Chr04g0249101, Lalb_Chr04g0251161, Lalb_Chr04g0253891, Lalb_Chr04g0259451, Lalb_Chr04g0260041, Lalb_Chr04g0264091, Lalb_Chr05g0210731, Lalb_Chr05g0214411, Lalb_Chr05g0218291, Lalb_Chr05g0221221, Lalb_Chr05g0222631, Lalb_Chr06g0164041, Lalb_Chr06g0166911, Lalb_Chr06g0167021, Lalb_Chr06g0168171, Lalb_Chr06g0168221, Lalb_Chr06g0174291, Lalb_Chr06g0176091, Lalb_Chr07g0178281, Lalb_Chr07g0188451, Lalb_Chr07g0194191, Lalb_Chr07g0195271, Lalb_Chr08g0232811,
Lalb_Chr08g0236041, Lalb_Chr08g0241261, Lalb_Chr08g0243861, Lalb_Chr08g0244361, Lalb_Chr08g0246471, Lalb_Chr09g0321771, Lalb_Chr09g0330011, Lalb_Chr09g0334651, Lalb_Chr10g0093471, Lalb_Chr10g0093491, Lalb_Chr10g0095191, Lalb_Chr10g0096851, Lalb_Chr10g0106381, Lalb_Chr11g0061371, Lalb_Chr11g0063901, Lalb_Chr11g0064031, Lalb_Chr11g0066081, Lalb_Chr11g0069411, Lalb_Chr11g0069601, Lalb_Chr12g0196421, Lalb_Chr12g0196491, Lalb_Chr12g0197101, Lalb_Chr12g0200491, Lalb_Chr12g0202821, Lalb_Chr12g0203051,
Lalb_Chr12g0209031, Lalb_Chr12g0209701, Lalb_Chr12g0210411, Lalb_Chr13g0293181, Lalb_Chr13g0296831, Lalb_Chr13g0297291, Lalb_Chr13g0298091, Lalb_Chr13g0299021, Lalb_Chr13g0302231, Lalb_Chr13g0302921, Lalb_Chr13g0303901, Lalb_Chr14g0373181, Lalb_Chr14g0374271, Lalb_Chr15g0082591, Lalb_Chr15g0083281, Lalb_Chr15g0089681, Lalb_Chr15g0089741, Lalb_Chr15g0089931, Lalb_Chr16g0383481, Lalb_Chr16g0384011, Lalb_Chr17g0339481, Lalb_Chr17g0343311, Lalb_Chr17g0344711, Lalb_Chr17g0348511, Lalb_Chr18g0044001,
Lalb_Chr18g0046551, Lalb_Chr18g0046671, Lalb_Chr18g0046681, Lalb_Chr18g0046691, Lalb_Chr18g0050301, Lalb_Chr18g0050591, Lalb_Chr18g0055671, Lalb_Chr18g0056901, Lalb_Chr18g0059381, Lalb_Chr18g0059521, Lalb_Chr19g0125831, Lalb_Chr19g0125841, Lalb_Chr19g0139691, Lalb_Chr19g0140101, Lalb_Chr20g0119181, Lalb_Chr20g0121581, Lalb_Chr21g0307081, Lalb_Chr21g0311081, Lalb_Chr21g0316431, Lalb_Chr21g0316591, Lalb_Chr21g0317891, Lalb_Chr21g0317901, Lalb_Chr21g0319411, Lalb_Chr22g0351411, Lalb_Chr22g0355251,
Lalb_Chr22g0357741, Lalb_Chr22g0360421, Lalb_Chr22g0361401, Lalb_Chr23g0265001, Lalb_Chr23g0265411, Lalb_Chr23g0265711, Lalb_Chr23g0268291, Lalb_Chr23g0268871, Lalb_Chr23g0276141, Lalb_Chr24g0402041, Lalb_Chr25g0282981, Lalb_Chr25g0287091

DNA methylation (108):
Lalb_Chr01g0003191 Lalb_Chr01g0008001 Lalb_Chr01g0008651 Lalb_Chr01g0012381 Lalb_Chr01g0016641 Lalb_Chr01g0018331 Lalb_Chr02g0146141 Lalb_Chr02g0151331 Lalb_Chr02g0151341 Lalb_Chr02g0151351 Lalb_Chr02g0158181 Lalb_Chr02g0160121 Lalb_Chr03g0030821 Lalb_Chr03g0033391 Lalb_Chr04g0247071 Lalb_Chr04g0248271 Lalb_Chr04g0249631 Lalb_Chr04g0264381 Lalb_Chr05g0211101 Lalb_Chr05g0217741 Lalb_Chr05g0228291 Lalb_Chr05g0229101 Lalb_Chr06g0166251 Lalb_Chr06g0167771 Lalb_Chr06g0175881
Lalb_Chr07g0184801 Lalb_Chr08g0234701 Lalb_Chr08g0240221 Lalb_Chr08g0243321 Lalb_Chr08g0243341 Lalb_Chr09g0321331 Lalb_Chr09g0322481 Lalb_Chr09g0326021 Lalb_Chr09g0326891 Lalb_Chr09g0327571 Lalb_Chr09g0328791 Lalb_Chr09g0333391 Lalb_Chr09g0334551 Lalb_Chr09g0334611 Lalb_Chr09g0334751 Lalb_Chr10g0091621 Lalb_Chr10g0091981 Lalb_Chr10g0095181 Lalb_Chr10g0100591 Lalb_Chr10g0105301 Lalb_Chr11g0065011 Lalb_Chr11g0066881 Lalb_Chr11g0070461 Lalb_Chr12g0198011 Lalb_Chr12g0201531
Lalb_Chr12g0201671 Lalb_Chr12g0202691 Lalb_Chr13g0297161 Lalb_Chr13g0301751 Lalb_Chr13g0302441 Lalb_Chr14g0361701 Lalb_Chr14g0365331 Lalb_Chr14g0365341 Lalb_Chr14g0373611 Lalb_Chr15g0079291 Lalb_Chr15g0080261 Lalb_Chr15g0081151 Lalb_Chr15g0088591 Lalb_Chr15g0090331 Lalb_Chr15g0090631 Lalb_Chr16g0376451 Lalb_Chr16g0377271 Lalb_Chr16g0381681 Lalb_Chr16g0382201 Lalb_Chr17g0336351 Lalb_Chr17g0344501 Lalb_Chr17g0344531 Lalb_Chr17g0346241 Lalb_Chr17g0346921 Lalb_Chr17g0347571
Lalb_Chr18g0048191 Lalb_Chr18g0049121 Lalb_Chr18g0050351 Lalb_Chr18g0053251 Lalb_Chr18g0060421 Lalb_Chr19g0128911 Lalb_Chr19g0132271 Lalb_Chr19g0132821 Lalb_Chr19g0134021 Lalb_Chr20g0109351 Lalb_Chr20g0109491 Lalb_Chr20g0116931 Lalb_Chr20g0120921 Lalb_Chr21g0306631 Lalb_Chr21g0315671 Lalb_Chr22g0349991 Lalb_Chr22g0360771 Lalb_Chr22g0360871 Lalb_Chr22g0361191 Lalb_Chr23g0268041 Lalb_Chr23g0269401 Lalb_Chr23g0269691 Lalb_Chr23g0270041 Lalb_Chr23g0272791 Lalb_Chr24g0394121
Lalb_Chr24g0397301 Lalb_Chr24g0400631 Lalb_Chr24g0401801 Lalb_Chr24g0403601 Lalb_Chr25g0278941 Lalb_Chr25g0280141 Lalb_Chr25g0286161 Lalb_Chr25g0286211

Organelle machinery (6):
Lalb_Chr02g0151171, Lalb_Chr05g0210761, Lalb_Chr05g0215071, Lalb_Chr05g0228421, Lalb_Chr16g0380361, Lalb_Chr21g0313091

MapMan bin: Chromatin organisation
Identifier: 12
Child terms with annotated genes: Chromatin organisation > chromatin structure (88); Chromatin organisation > histone chaperone activities (38); Chromatin organisation > post-translational histone modification (306); Chromatin organisation > nucleosome remodeling (137); Chromatin organisation > DNA methylation (108); Chromatin organisation > organelle machinery (6)
